# Acylcarnitine 16-methylnonadecanoylcarnitine (SMP0123699, PW125155)

Organism: Homo sapiens
Category: Metabolite Pathway / Metabolic

## Description
16-methylnonadecanoylcarnitine is an acylcarnitine. The general role of acylcarnitines is to transport acyl-groups, organic acids and fatty acids, from the cytoplasm into the mitochondria so that they can be broken down to produce energy. As part of this process, 16-methylnonadecanoic acid is first transported into the cell via the long-chain fatty acid transport protein 1 (FATP1). Once inside the cell it undergoes a reaction to form an acyl-CoA derivative called 16-methylnonadecanoyl-CoA. This reaction is facilitated by the long-chain fatty-acid CoA ligase 1 protein, which adds a CoA moiety to appropriate acyl groups. Many acyl-CoA groups will then further react with other zwitterionic compounds such as carnitine (to form acylcarnitines) and amino acids (to form acyl amides). The carnitine needed to form acylcarnitines inside the cell is transported into the cell by the organic cation/carnitine transporter 2. In forming an acylcarnitine derivative, 16-methylnonadecanoyl-CoA reacts with L-carnitine to form 16-methylnonadecanoylcarnitine. This reaction is catalyzed by carnitine O-palmitoyltransferase. This enzyme resides in the mitochondrial outer membrane. While this reaction takes place, the 16-methylnonadecanoylcarnitine is moved into the mitochondrial intermembrane space. Following the reaction, the newly synthesized acylcarnitine is transported into the mitochondrial matrix by a mitochondrial carnitine/acylcarnitine carrier protein found in the mitochondrial inner membrane. Once in the matrix, 16-methylnonadecanoylcarnitine can react with the carnitine O-palmitoyltransferase 2 enzyme found in the mitochondrial inner membrane to once again form 16-methylnonadecanoyl-CoA and L-carnitine. 16-methylnonadecanoyl-CoA then enters into the mitochondrial beta-oxidation pathway to form aceytl-CoA. Acetyl-CoA can go on to enter the TCA cycle, or it can react with L-carnitine to form L-acetylcarnitine in a reaction catalyzed by Carnitine O-acetyltransferase. This reaction can occur in both directions, and L-acetylcarnitine and CoA can react to form acetyl-CoA and L-carnitine in certain circumstances. Finally, acetyl-CoA in the cytosol can be catalyzed by acetyl-CoA carboxylase 1 to form malonyl-CoA, which inhibits the action of carnitine O-palmitoyltransferase 1, thereby preventing 16-methylnonadecanoylcarnitine from forming and thereby preventing it from being transported into the mitochondria.

## Reactions among these elements
1. Malonyl-CoA => Acetyl-CoA + Carbon dioxide; catalysed by Malonyl-CoA decarboxylase, mitochondrial (MLYCD)
2. Acetyl-CoA + L-Carnitine <=> L-Acetylcarnitine + Coenzyme A; catalysed by Carnitine O-acetyltransferase (CRAT)
3. L-Acetylcarnitine + L-Carnitine => Acetyl-CoA + Coenzyme A; catalysed by Carnitine O-acetyltransferase (CRAT)
4. Acetyl-CoA => Malonyl-CoA; catalysed by Acetyl-CoA carboxylase 1 (ACACA)

## Proteins
Carnitine O-palmitoyltransferase 1, liver isoform (CPT1A, P50416); Long-chain fatty acid transport protein 1 (SLC27A1, Q6PCB7); Mitochondrial carnitine/acylcarnitine carrier protein (SLC25A20, O43772); Long-chain-fatty-acid--CoA ligase 1 (ACSL1, P33121); Acetyl-CoA carboxylase 1 (ACACA, Q13085); Malonyl-CoA decarboxylase, mitochondrial (MLYCD, O95822); Carnitine O-palmitoyltransferase 2, mitochondrial (CPT2, P23786); Carnitine O-acetyltransferase (CRAT, P43155); Transporter

## Genes in the diagram
SLC22A5

## Compounds and other labels in the diagram
Acetyl-CoA; Adenosine monophosphate; Adenosine triphosphate; Biotin; Carbon dioxide; Coenzyme A; Fatty Acids; L-Acetylcarnitine; L-Carnitine; Magnesium; Malonyl-CoA; Manganese; Pyrophosphate

## References
PMID 1607358, PMID 8584017, PMID 14702039, PMID 12189492, PMID 7892212